EMBL GEMs Mycobacterium fallax DSM 44179: Polyprenyl Metabolism
Organism: Mycobacterium fallax DSM 44179
4 reactions and 1 gene.
The model file names no subsystems; reactions are grouped by the subsystem or pathway that their identifiers have in BiGG, VMH, KEGG or MetaCyc, so a group may be only a fragment of its pathway.

- Farnesyl diphosphate + 7 Isopentenyl diphosphate => 7 Diphosphate + (E,E,E,E,E,E,E,Z,Z) Decaprenyl diphosphate in the cytosol. DCPDPS, no gene assigned.
- Isopentenyl diphosphate + (E,E,E,E,E,E,E,Z,Z) Decaprenyl diphosphate => Diphosphate + Undecaprenyl diphosphate in the cytosol. UDPDPS2, encoded by WP_085100516.1.
- Farnesyl diphosphate + 7 Isopentenyl diphosphate => 7 Diphosphate + All trans Decaprenyl diphosphate in the cytosol. Decaprenyl synthase (EC 2.5.1.91), no gene assigned.
- Isopentenyl diphosphate + All trans Decaprenyl diphosphate => Diphosphate + Undecaprenyl diphosphate in the cytosol. Undecaprenyl-diphosphate synthase, encoded by WP_085100516.1.